EMBL GEMs Rubrivivax gelatinosus IL144: Transport, extracellular
Organism: Rubrivivax gelatinosus IL144
30 reactions and 22 genes.
The model file names no subsystems; reactions are grouped by the subsystem or pathway that their identifiers have in BiGG, VMH, KEGG or MetaCyc, so a group may be only a fragment of its pathway.

- Acetoacetate [extracellular space] + H+ [extracellular space] <-> Acetoacetate [cytosol] + H+ [cytosol]. Acetoacetate transport via proton symport, encoded by WP_014427206.1.
- Acetaldehyde [extracellular space] <-> Acetaldehyde [cytosol]. Acetaldehyde reversible transport, spontaneous (no gene).
- L-Aspartate [extracellular space] + 2 H+ [extracellular space] -> L-Aspartate [cytosol] + 2 H+ [cytosol]. Aspartate transport via proton symport (2 H), encoded by WP_014428445.1.
- Butyrate (n-C4:0) [extracellular space] + H+ [extracellular space] <-> Butyrate (n-C4:0) [cytosol] + H+ [cytosol]. Butyrate transport via proton symport, reversible, encoded by WP_014427206.1.
- Benzoate [extracellular space] <-> Benzoate [cytosol]. Benzoate transport (diffusion), spontaneous (no gene).
- 1,5-Diaminopentane [cytosol] + H+ [extracellular space] + L-Lysine [extracellular space] -> H+ [cytosol] + L-Lysine [cytosol] + 1,5-Diaminopentane [extracellular space]. Lysine/Cadaverine antiporter, no gene assigned.
- CO2 [extracellular space] <-> CO2 [cytosol]. CO2 transporter via diffusion, spontaneous (no gene).
- H+ [extracellular space] + D-Lactate [extracellular space] <-> H+ [cytosol] + D-Lactate [cytosol]. D lactate transport via proton symport, encoded by WP_014429753.1.
- Formate [extracellular space] <-> Formate [cytosol]. Formate transport via diffusion, encoded by WP_014427958.1.
- Fumarate [extracellular space] + 2 H+ [extracellular space] -> Fumarate [cytosol] + 2 H+ [cytosol]. Fumarate transport via proton symport (2 H), encoded by WP_014428445.1.
- Glycolate [extracellular space] + H+ [extracellular space] <-> Glycolate [cytosol] + H+ [cytosol]. Glycolate transport via proton symport, reversible, encoded by WP_014429753.1.
- H2O [extracellular space] <-> H2O [cytosol]. H2O transport via diffusion, spontaneous (no gene).
- Hydrogen sulfide [extracellular space] <-> Hydrogen sulfide [cytosol]. H2St, spontaneous (no gene).
- H+ [extracellular space] + L-Idonate [extracellular space] <-> H+ [cytosol] + L-Idonate [cytosol]. L-idonate transport via proton symport, reversible (EC 3.6.3), no gene assigned.
- H+ [extracellular space] + Potassium [extracellular space] -> H+ [cytosol] + Potassium [cytosol]. Potassium reversible transport  via proton symport, encoded by WP_014430531.1.
- H+ [extracellular space] + L-Lactate [extracellular space] <-> H+ [cytosol] + L-Lactate [cytosol]. L lactate reversible transport via proton symport, encoded by WP_014429753.1.
- 2 H+ [extracellular space] + L-Malate [extracellular space] -> 2 H+ [cytosol] + L-Malate [cytosol]. Malate transport via proton symport (2 H), encoded by WP_014428445.1.
- ATP [cytosol] + H2O [cytosol] + Maltopentaose [extracellular space] -> ADP [cytosol] + H+ [cytosol] + Maltopentaose [cytosol] + Phosphate [cytosol]. Maltopentaose transport via ABC system, encoded by WP_014426491.1 and WP_014426495.1 and WP_014426496.1 and WP_014426497.1 and WP_014426498.1.
- ATP [cytosol] + H2O [cytosol] + Maltotetraose [extracellular space] -> ADP [cytosol] + H+ [cytosol] + Maltotetraose [cytosol] + Phosphate [cytosol]. Maltotetraose transport via ABC system (EC 3.6.3), encoded by WP_014426491.1 and WP_014426495.1 and WP_014426496.1 and WP_014426497.1 and WP_014426498.1.
- Sodium [cytosol] + H+ [extracellular space] -> H+ [cytosol] + Sodium [extracellular space]. Sodium proton antiporter  HNA is 11, encoded by WP_014429166.1 or WP_014429921.1 or WP_014429923.1 or WP_014429925.1 or WP_014429926.1.
- Ammonium [extracellular space] <-> Ammonium [cytosol]. Ammonia reversible transport, encoded by WP_014426484.1 (can also be spontaneous).
- O2 [extracellular space] <-> O2 [cytosol]. O2 transport  diffusion, spontaneous (no gene).
- H+ [extracellular space] + Phosphate [extracellular space] <-> H+ [cytosol] + Phosphate [cytosol]. Phosphate reversible transport via symport, encoded by WP_014427555.1.
- Sodium [extracellular space] + (R)-Pantothenate [extracellular space] <-> Sodium [cytosol] + (R)-Pantothenate [cytosol]. Pantothenate sodium symporter, no gene assigned.
- H+ [extracellular space] + L-Proline [extracellular space] <-> H+ [cytosol] + L-Proline [cytosol]. L proline reversible transport via proton symport, encoded by WP_014430515.1.
- Ornithine [cytosol] + Putrescine [extracellular space] <-> Putrescine [cytosol] + Ornithine [extracellular space]. Putrescine/ornithine antiporter, encoded by WP_014427413.1.
- 2 Sodium [extracellular space] + Sulfate [extracellular space] -> 2 Sodium [cytosol] + Sulfate [cytosol]. SO4t4 2, encoded by WP_014429707.1.
- Spermidine [cytosol] + H+ [extracellular space] -> H+ [cytosol] + Spermidine [extracellular space]. Spermidine transport out via proton antiport, encoded by WP_052311010.1.
- 2 H+ [extracellular space] + Succinate [extracellular space] -> 2 H+ [cytosol] + Succinate [cytosol]. Succinate transport via proton symport (2 H), encoded by WP_014428445.1.
- Urea [extracellular space] <-> Urea [cytosol]. Urea transport via facilitate diffusion, encoded by ACNFWO_RS14570.

Genes: WP_014427206.1, WP_014428445.1, WP_014429753.1, WP_014427958.1, WP_014430531.1, WP_014426491.1, WP_014426495.1, WP_014426496.1, WP_014426497.1, WP_014426498.1, WP_014429166.1, WP_014429921.1, WP_014429923.1, WP_014429925.1, WP_014429926.1, WP_014426484.1, WP_014427555.1, WP_014430515.1, WP_014427413.1, WP_014429707.1, WP_052311010.1, ACNFWO_RS14570